CRISPR-Cas system in Shimwellia blattae DSM 4481 NBRC 105725

Genome GCF_000262305.1 (Gammaproteobacteria); 5 of 46 orthologous groups present.

- Cas3, CRISPR-Cas type I system-associated endonuclease/helicase Cas3 (COG1203): EBL_RS14845 (WP_002442766.1, 908 aa)
- Cas1, CRISPR-Cas system-associated integrase Cas1 (COG1518): EBL_RS14805 (WP_002442783.1, 305 aa)
- Cas6e, CRISPR-Cas system endoribonuclease Cas6e, RAMP superfamily (COG5934): EBL_RS14820 (WP_002442774.1, 351 aa)
- Cas8e, CRISPR-Cas system type I-E effector complex large subunit Cas8e (COG5942): EBL_RS14830 (WP_002442771.1, 523 aa)
- Cse2gr11, CRISPR-Cas system type I-E effector complex small subunit Cse2 (COG5949): EBL_RS14825 (WP_002442773.1, 200 aa)
Not found in this genome: Csm5 (COG1332), Cmr4 (COG1336), Csm3 (COG1337), Cas2 (COG1343), Cas10 (COG1353), Cmr1 (COG1367), Csm2 (COG1421), Cas4 (COG1468), Csx1 (COG1517), Csm4 (COG1567), Cas6 (COG1583), Cmr6 (COG1604), Cas5 (COG1688), Cmr3 (COG1769), Cas7 (COG1857), Cas3 (COG2254), Cmr5 (COG3337), Csa3 (COG3415), Cas9 (COG3513), Cas7 (COG3649), Csm6 (COG4006), Cas4 (COG4343), Cas6a (COG5551), Cas10d (COG5930), Cas12a (COG5931), Cas3f (COG5932), Cas5f (COG5933), Cas6f (COG5935), Cas7f (COG5936), Cas8a4 (COG5937), Cas8b1 (COG5938), Cas8b2 (COG5939), Cas8b3 (COG5940), Cas8c (COG5941), Cas8f (COG5943), Cas8g1 (COG5944), Csb1gr7 (COG5945), Csb5gr5 (COG5946), Csc1gr5 (COG5947), Csc2gr7 (COG5948), Csx10gr5 (COG5950)
